# Protein translocation > nucleus > nucleocytoplasmic transport > nuclear transport receptor activities > import karyopherin (IMB4)

Organism: Marchantia polymorpha
Source: MapMan bin assignment (MapMan store resource 538)

Genes assigned to this bin (1):
- mapoly0029s0100

Identifier: 23.5.2.1.4
Parent bin: Protein translocation > nucleus > nucleocytoplasmic transport > nuclear transport receptor activities
